Menaquinone biosynthesis in Candidatus Protochlamydia amoebophila UWE25

Class: Quinol/quinone metabolism. Proteins placed by automatic annotation (unreviewed entries).

Sub-pathway: menaquinol from 1,4-dihydroxy-2-naphthoate
Step 1 of 2: 1,4-dihydroxy-2-naphthoate polyprenyltransferase (EC 2.5.1.74). Genes: menA (PC_RS05120, Q6MCB2)
  an all-trans-polyprenyl diphosphate + 1,4-dihydroxy-2-naphthoate + H(+) = a 2-demethylmenaquinol + CO2 + diphosphate [RHEA:26478]

Not placed at a step:
Member: 1,4-dihydroxy-2-naphthoyl-CoA synthase (EC 4.1.3.36). Genes: menB (PC_RS05125, Q6MCB1)
  2-succinylbenzoyl-CoA + H(+) = 1,4-dihydroxy-2-naphthoyl-CoA + H2O [RHEA:26562]
